Multi-process regulation > calcium-dependent signalling > SnRK2-interacting calcium sensor activities > SCSsister-clade calcium sensor
Capsicum annuum, MapMan bin assignment (PLAZA 5.0)

Identifier: 27.7.3.2
Parent bin: Multi-process regulation > calcium-dependent signalling > SnRK2-interacting calcium sensor activities

Genes assigned to this bin (1):
- CAN.G134.100
